Organism: Shimia marina. Proteins placed by automatic annotation (unreviewed entries).

Sub-pathway: D-ribose 5-phosphate from D-ribulose 5-phosphate (non-oxidative stage)
Step 1 of 1: ribose-5-phosphate isomerase (EC 5.3.1.6). Genes: rpiA (SHM7688_01718, A0A0P1FAZ3)
  aldehydo-D-ribose 5-phosphate = D-ribulose 5-phosphate [RHEA:14657]

Sub-pathway: D-glyceraldehyde 3-phosphate and beta-D-fructose 6-phosphate from D-ribose 5-phosphate and D-xylulose 5-phosphate (non-oxidative stage)
Step 2 of 3: transaldolase (EC 2.2.1.2). Genes: tal (SHM7688_03635, A0A0P1FBX6)
  D-sedoheptulose 7-phosphate + D-glyceraldehyde 3-phosphate = D-erythrose 4-phosphate + beta-D-fructose 6-phosphate [RHEA:17053]

Sub-pathway: D-ribulose 5-phosphate from D-glucose 6-phosphate (oxidative stage)
Step 1 of 3: glucose-6-phosphate dehydrogenase (NADP(+)) (EC 1.1.1.49); glucose-6-phosphate dehydrogenase [NAD(P)(+)] (EC 1.1.1.363). Genes: zwf_1 (SHM7688_03217, A0A0N7LSJ0), zwf_2 (SHM7688_03608, A0A0P1EU45)
  D-glucose 6-phosphate + NADP(+) = 6-phospho-D-glucono-1,5-lactone + NADPH + H(+) [RHEA:15841]
Step 2 of 3: 6-phosphogluconolactonase (EC 3.1.1.31). Genes: pgl (SHM7688_03216, A0A0P1FE45)
  6-phospho-D-glucono-1,5-lactone + H2O = 6-phospho-D-gluconate + H(+) [RHEA:12556]
Step 3 of 3: phosphogluconate dehydrogenase (NADP(+)-dependent, decarboxylating) (EC 1.1.1.44). Genes: gnd (SHM7688_00316, A0A0P1EK36)
  6-phospho-D-gluconate + NADP(+) = D-ribulose 5-phosphate + CO2 + NADPH [RHEA:10116]

Pathway: pentose phosphate pathway (carbohydrate degradation) in Shimia marina.
